Pathway: Cysteine and methionine metabolism - Streptomyces platensis
KEGG pathway spla00270
Organism: Streptomyces platensis (Prokaryotes > Bacteria > Actinomycetota > Streptomyces)
Genes are placed on KEGG's reference pathway by orthology. The organism may not use every step.
Only part of this genome's gene assignments is listed here.
Class: Metabolism > Amino acid metabolism

## Methionine degradation (module M00035, complete in this genome)
Step 1: L-Methionine => S-Adenosyl-L-methionine. Orthophosphate + Diphosphate + S-Adenosyl-L-methionine <=> ATP + L-Methionine + H2O (R00177, EC 2.5.1.6). Catalysed by S-adenosylmethionine synthetase: CP981_07020.
Step 2: S-Adenosyl-L-methionine => S-Adenosyl-L-homocysteine. S-Adenosyl-L-methionine + DNA cytosine <=> S-Adenosyl-L-homocysteine + 5-Methylcytosine in DNA (R04858, EC 2.1.1.37). Catalysed by DNA (cytosine-5)-methyltransferase 1: CP981_21590, CP981_21595.
Step 3: S-Adenosyl-L-homocysteine => L-Homocysteine. S-Adenosyl-L-homocysteine + H2O <=> Adenosine + L-Homocysteine (R00192, EC 3.13.2.1). Catalysed by adenosylhomocysteinase: CP981_06730, CP981_15325.
Step 4: L-Serine + L-Homocysteine => L-Cystathionine. L-Serine + L-Homocysteine <=> L-Cystathionine + H2O (R01290, EC 4.2.1.22). Catalysed by cystathionine beta-synthase: CP981_15665.

## Methionine biosynthesis, aspartate => homoserine => methionine (module M00017, partly present)
Step 1: L-Aspartate => 4-Phospho-L-aspartate. ATP + L-Aspartate <=> ADP + 4-Phospho-L-aspartate (R00480, EC 2.7.2.4). Catalysed by aspartate kinase: CP981_21080.
Step 2: 4-Phospho-L-aspartate => L-Aspartate 4-semialdehyde. L-Aspartate 4-semialdehyde + Orthophosphate + NADP+ <=> 4-Phospho-L-aspartate + NADPH + H+ (R02291, EC 1.2.1.11). Catalysed by aspartate-semialdehyde dehydrogenase: CP981_13530, CP981_21085.
Step 3: L-Aspartate 4-semialdehyde <=> L-Homoserine. L-Homoserine + NAD+ <=> L-Aspartate 4-semialdehyde + NADH + H+ (R01773, EC 1.1.1.3). Catalysed by homoserine dehydrogenase: CP981_26550. Alternatively: L-Homoserine + NADP+ <=> L-Aspartate 4-semialdehyde + NADPH + H+ (R01775, EC 1.1.1.3). Catalysed by homoserine dehydrogenase: CP981_26550.
Step 4: L-Homoserine <=> O-Succinyl-L-homoserine. Reaction R01777.
Step 5: O-Succinyl-L-homoserine => L-Cystathionine. O-Succinyl-L-homoserine + L-Cysteine <=> L-Cystathionine + Succinate (R03260, EC 2.5.1.48). Catalysed by cystathionine gamma-synthase: CP981_03625, CP981_24775.
Step 6: From the product of step 3: L-Homoserine => O-Phospho-L-homoserine. ATP + L-Homoserine <=> ADP + O-Phospho-L-homoserine (R01771, EC 2.7.1.39). Catalysed by homoserine kinase: CP981_26560.
Step 7: O-Phospho-L-homoserine => L-Cystathionine. Reaction R13363.
Step 8: L-Cystathionine => L-Homocysteine. L-Cystathionine + H2O <=> L-Homocysteine + Ammonia + Pyruvate (R01286, EC 4.4.1.13). Catalysed by cysteine-S-conjugate beta-lyase: metC (CP981_01845); cysteine-S-conjugate beta-lyase: CP981_03120.
Step 9: L-Homocysteine => L-Methionine. 5-Methyltetrahydrofolate + L-Homocysteine <=> Tetrahydrofolate + L-Methionine (R00946, EC 2.1.1.13). Catalysed by 5-methyltetrahydrofolate--homocysteine methyltransferase: metH (CP981_08020). Alternatively: 5-Methyltetrahydropteroyltri-L-glutamate + L-Homocysteine <=> Tetrahydropteroyltri-L-glutamate + L-Methionine (R04405, EC 2.1.1.14). Catalysed by 5-methyltetrahydropteroyltriglutamate--homocysteine methyltransferase: CP981_30340.

## Further reactions
  S-Adenosylmethioninamine => 5'-Methylthioadenosine. S-Adenosylmethioninamine + Putrescine <=> 5'-Methylthioadenosine + Spermidine (R01920, EC 2.5.1.16). Catalysed by spermidine synthase: CP981_18615.
  5'-Methylthioadenosine => S-Methyl-5-thio-D-ribose 1-phosphate. 5'-Methylthioadenosine + Orthophosphate <=> Adenine + S-Methyl-5-thio-D-ribose 1-phosphate (R01402, EC 2.4.2.28). Catalysed by 5'-methylthioadenosine phosphorylase: CP981_16330; purine-nucleoside/S-methyl-5'-thioadenosine phosphorylase / adenosine deaminase: pgeF (CP981_10310).
  S-Methyl-5-thio-D-ribose 1-phosphate <=> S-Methyl-5-thio-D-ribulose 1-phosphate (R04420, EC 5.3.1.23). Catalysed by methylthioribose-1-phosphate isomerase: mtnA (CP981_15260).
  L-Cystathionine <=> L-Cysteine. L-Cystathionine + H2O <=> L-Cysteine + Ammonia + 2-Oxobutanoate (R01001, EC 4.4.1.1). Catalysed by cystathionine gamma-lyase: CP981_19910.
  O-Acetyl-L-serine + Hydrogen sulfide => L-Cysteine. O-Acetyl-L-serine + Hydrogen sulfide <=> L-Cysteine + Acetate (R00897, EC 2.5.1.47). Catalysed by cysteine synthase: CP981_05840.
  5'-Methylthioadenosine => 5'-S-Methyl-5'-thioinosine. 5'-Methylthioadenosine + H2O <=> 5'-S-Methyl-5'-thioinosine + Ammonia (R09660, EC 3.5.4.31). Catalysed by 5-methylthioadenosine/S-adenosylhomocysteine deaminase: CP981_00805, CP981_20630.
  L-Homocysteine => L-Methionine. S-Methyl-L-methionine + L-Homocysteine <=> 2 L-Methionine (R11063, EC 2.1.1.10). Catalysed by homocysteine S-methyltransferase: CP981_33150.
  S-Inosyl-L-homocysteine => S-Adenosyl-L-homocysteine. S-Adenosyl-L-homocysteine + H2O <=> S-Inosyl-L-homocysteine + Ammonia (R00193, EC 3.5.4.28). Catalysed by 5-methylthioadenosine/S-adenosylhomocysteine deaminase: CP981_00805, CP981_20630.
  O-Acetyl-L-homoserine => L-Homocysteine. O-Acetyl-L-homoserine + Thiosulfate + Thioredoxin + H+ <=> L-Homocysteine + Sulfite + Thioredoxin disulfide + Acetate (R02026). Catalysed by cystathionine gamma-synthase: CP981_03625, CP981_24775.
  O-Acetyl-L-homoserine => L-Cystathionine. O-Acetyl-L-homoserine + L-Cysteine <=> L-Cystathionine + Acetate (R03217, EC 2.5.1.48). Catalysed by cystathionine gamma-synthase: CP981_03625, CP981_24775.
  O-Succinyl-L-homoserine => 2-Oxobutanoate. O-Succinyl-L-homoserine + H2O <=> 2-Oxobutanoate + Succinate + Ammonia (R00999, EC 2.5.1.48). Catalysed by cystathionine gamma-synthase: CP981_03625, CP981_24775.
  2-Oxobutanoate <=> (S)-2-Aminobutanoate. (S)-2-Aminobutanoate + 2-Oxoglutarate <=> 2-Oxobutanoate + L-Glutamate (R10991, EC 2.6.1.42). Catalysed by branched-chain amino acid aminotransferase: CP981_07380, CP981_27475.
  (S)-2-Aminobutanoate => gamma-L-Glutamyl-L-2-aminobutyrate. ATP + L-Glutamate + (S)-2-Aminobutanoate <=> ADP + Orthophosphate + gamma-L-Glutamyl-L-2-aminobutyrate (R10993, EC 6.3.2.2). Catalysed by glutamate---cysteine ligase: egtA (CP981_32935).
  O-Succinyl-L-homoserine => L-Homocysteine. O-Succinyl-L-homoserine + Hydrogen sulfide <=> L-Homocysteine + Succinate (R01288, EC 2.5.1.48). Catalysed by cystathionine gamma-synthase: CP981_03625, CP981_24775.
  L-Cysteine <=> Pyruvate. L-Cysteine + H2O <=> Hydrogen sulfide + Pyruvate + Ammonia (R00782, EC 4.4.1.1, 4.4.1.13). Catalysed by cystathionine gamma-lyase: CP981_19910; cysteine-S-conjugate beta-lyase: metC; cysteine-S-conjugate beta-lyase: CP981_03120.
  3-Sulfino-L-alanine => 3-Sulfinylpyruvate. 3-Sulfino-L-alanine + 2-Oxoglutarate <=> 3-Sulfinylpyruvate + L-Glutamate (R02619, EC 2.6.1.1). Catalysed by aspartate aminotransferase: CP981_17455.
  Mercaptopyruvate => Pyruvate. Mercaptopyruvate + Thioredoxin <=> Hydrogen sulfide + Pyruvate + Thioredoxin disulfide (R03105, EC 2.8.1.2). Catalysed by thiosulfate/3-mercaptopyruvate sulfurtransferase: CP981_01835, CP981_22720, CP981_28895.
  L-Cysteine <=> Mercaptopyruvate. L-Cysteine + 2-Oxoglutarate <=> Mercaptopyruvate + Glutamate (R00896, EC 2.6.1.1). Catalysed by aspartate aminotransferase: CP981_17455.
  L-Cysteate <=> 3-Sulfopyruvate. L-Cysteate + 2-Oxoglutarate <=> 3-Sulfopyruvate + L-Glutamate (R02433, EC 2.6.1.1). Catalysed by aspartate aminotransferase: CP981_17455.
  L-Cysteine <=> D-Cysteine (R00903, EC 5.1.1.10). Catalysed by amino-acid racemase: CP981_01050.
  L-Cystine => Thiocysteine. L-Cystine + H2O <=> Pyruvate + Ammonia + Thiocysteine (R02408, EC 4.4.1.1, 4.4.1.13). Catalysed by cystathionine gamma-lyase: CP981_19910; cysteine-S-conjugate beta-lyase: metC; cysteine-S-conjugate beta-lyase: CP981_03120.
  L-Serine => Dehydroalanine. L-Serine <=> Dehydroalanine + H2O (R00590, EC 4.3.1.17). Catalysed by L-serine dehydratase: CP981_27130.
  O-Phospho-L-serine <=> 3-Phosphonooxypyruvate. O-Phospho-L-serine + 2-Oxoglutarate <=> 3-Phosphonooxypyruvate + L-Glutamate (R04173, EC 2.6.1.52). Catalysed by phosphoserine aminotransferase: serC (CP981_23435).
  3-Phosphonooxypyruvate <=> 3-Phospho-D-glycerate. 3-Phospho-D-glycerate + NAD+ <=> 3-Phosphonooxypyruvate + NADH + H+ (R01513, EC 1.1.1.95). Catalysed by D-3-phosphoglycerate dehydrogenase / 2-oxoglutarate reductase: CP981_27430.
  O-Phospho-L-serine => L-Cysteine. O-Phospho-L-serine + Hydrogen sulfide <=> L-Cysteine + Orthophosphate (R07274, EC 2.5.1.47). Catalysed by cysteine synthase: CP981_05840.
  1-Aminocyclopropane-1-carboxylate => 2-Oxobutanoate. 1-Aminocyclopropane-1-carboxylate + H2O <=> 2-Oxobutanoate + Ammonia (R00997, EC 3.5.99.7). Catalysed by 1-aminocyclopropane-1-carboxylate deaminase: CP981_26090.
  (2R)-3-Sulfolactate <=> 3-Sulfopyruvate. (2R)-3-Sulfolactate + NAD+ <=> 3-Sulfopyruvate + NADH + H+ (R07136, EC 1.1.1.37). Catalysed by malate dehydrogenase: CP981_23930.

## Modules complete in this genome
  Methionine degradation (M00035)
  Cysteine biosynthesis, homocysteine + serine => cysteine (M00338)
